Alanine and Aspartate Metabolism in Flavobacterium degerlachei DSM 15718
Subsystem of EMBL GEMs Flavobacterium degerlachei DSM 15718, a genome-scale metabolic model of Flavobacterium degerlachei DSM 15718. It holds 7 reactions and 11 genes.
The model file names no subsystems; reactions are grouped by the subsystem or pathway that their identifiers have in BiGG, VMH, KEGG or MetaCyc, so a group may be only a fragment of its pathway.

- L-Alanine <=> D-Alanine in the cytosol. Alanine racemase (EC 5.1.1.1), encoded by WP_091428379.1.
- 2-Oxoglutarate + L-Alanine <=> L-Glutamate + Pyruvate in the cytosol. L-alanine transaminase (EC 2.6.1.2), encoded by WP_091431167.1 or WP_091431325.1.
- 2-Oxoglutarate + L-Aspartate <=> L-Glutamate + Oxaloacetate in the cytosol. Aspartate transaminase (EC 2.6.1.1), encoded by WP_091430089.1 or WP_091431017.1 or WP_091431167.1 or WP_091431325.1 or WP_091432841.1.
- L-Alanine + Oxaloacetate <=> L-Aspartate + Pyruvate in the cytosol. E L-alanine-alpha-keto acid aminotransferase (EC 2.6.1.12), encoded by WP_091430089.1.
- L-Aspartate + ATP + L-Glutamine + H2O => AMP + L-Asparagine + L-Glutamate + H+ + Diphosphate in the cytosol. Asparagine synthase (glutamine-hydrolysing) (EC 6.3.5.4), encoded by WP_091430537.1 or WP_091431137.1 or WP_091431141.1.
- L-Asparagine + H2O => L-Aspartate + Ammonium in the cytosol. L-asparaginase (EC 3.5.1.38), encoded by WP_091428384.1 or WP_091434967.1.
- L-Asparagine + H2O => L-Aspartate + Ammonium in the periplasm. L-asparaginase (EC 3.5.1.38), encoded by WP_091428384.1.

Genes: WP_091428379.1, WP_091431167.1, WP_091431325.1, WP_091428384.1, WP_091434967.1, WP_091430537.1, WP_091431137.1, WP_091431141.1, WP_091430089.1, WP_091431017.1, WP_091432841.1